L-lysine degradation via saccharopine pathway in Phtheirospermum japonicum

Class: Amino-acid degradation. Proteins placed by automatic annotation (unreviewed entries).

Sub-pathway: glutaryl-CoA from L-lysine
Step 6 of 6: dihydrolipoyllysine-residue succinyltransferase (EC 2.3.1.61). Genes: PHJA_001304500 (A0A830C8N6)
  N(6)-[(R)-dihydrolipoyl]-L-lysyl-[protein] + succinyl-CoA = N(6)-[(R)-S(8)-succinyldihydrolipoyl]-L-lysyl-[protein] + CoA [RHEA:15213]
